Heme O biosynthesis in Mycobacterium vicinigordonae

Class: Porphyrin-containing compound metabolism. Proteins placed by automatic annotation (unreviewed entries).

Sub-pathway: heme O from protoheme
Step 1 of 1: heme o synthase (EC 2.5.1.141). Genes: ctaB (H0P51_12245, A0A7D6E0Z2)
  heme b + (2E,6E)-farnesyl diphosphate + H2O = Fe(II)-heme o + diphosphate [RHEA:28070]
